Solute transport > carrier-mediated transport > CPA superfamily > CPA-2 family > proton:potassium cation antiporter (KEA)
Olea europaea, MapMan bin assignment (PLAZA 5.0)

Identifier: 24.2.8.2.2
Parent bin: Solute transport > carrier-mediated transport > CPA superfamily > CPA-2 family

Genes assigned to this bin (8):
- Oeu036340.1
- Oeu014210.1
- Oeu014675.3
- Oeu025232.1
- Oeu018428.1
- Oeu004525.1
- Oeu023582.1
- Oeu030165.3
